Organism: Oryza rufipogon

Inferred computationally, by protein orthology, from the curated rice pathway; names of forms and residue numbers follow that pathway's proteins.

Steps:

Reaction 1: Homoserine O-acetyltransferase
Inputs: homoserine + Ac-CoA
Outputs: O-acetyl-L-homoserine + CoA-SH
Compartment: cytosol
Enzyme or catalyst: homoserine O-acetyltransferase, homoserine O-acetyltransferase activity (EC 2.3.1.31)
Where:
  homoserine = L-homoserine
  Ac-CoA = acetyl-CoA(4-)
  CoA-SH = coenzyme A(4-)
  homoserine O-acetyltransferase = any of ORUFI02G31160, ORUFI01G26780

Members (2): ORUFI01G26780, ORUFI02G31160

Pathway: Homocysteine biosynthesis
Plant Reactome R-ORU-1119450; GO: obsolete homocysteine biosynthetic process (GO:0071268)

Part of: Amino acid biosynthesis